Organism: Legionella septentrionalis. Proteins placed by automatic annotation (unreviewed entries).

Sub-pathway: glutaryl-CoA from L-lysine
Step 6 of 6: dihydrolipoyllysine-residue succinyltransferase (EC 2.3.1.61). Genes: odhB (EKM59_02020, A0A3S0V6C1)
  N(6)-[(R)-dihydrolipoyl]-L-lysyl-[protein] + succinyl-CoA = N(6)-[(R)-S(8)-succinyldihydrolipoyl]-L-lysyl-[protein] + CoA [RHEA:15213]

Pathway: L-lysine degradation via saccharopine pathway (amino-acid degradation) in Legionella septentrionalis.
